Arginine and proline metabolism in Marinobacter nanhaiticus D15 8W
Subsystem of EMBL GEMs Marinobacter nanhaiticus D15 8W, a genome-scale metabolic model of Marinobacter nanhaiticus D15 8W. It holds 37 reactions and 45 genes.
The model file names no subsystems; reactions are grouped by the subsystem or pathway that their identifiers have in BiGG, VMH, KEGG or MetaCyc, so a group may be only a fragment of its pathway.

reaction | equation | compartment | EC | gene rule | PMID
Acetylornithine deacetylase | N2-Acetyl-L-ornithine + H2O => Acetate + Ornithine | cytosol | 3.5.1.16 | WP_004579967.1 | -
Ornithine carbamoyltransferase | Carbamoyl phosphate + Ornithine <=> L-Citrulline + H+ + Phosphate | cytosol | 2.1.3.3 | WP_004582159.1 or WP_004583223.1 | -
Argininosuccinate synthase | L-Aspartate + ATP + L-Citrulline => AMP + N(omega)-(L-Arginino)succinate + H+ + Diphosphate | cytosol | 6.3.4.5 | WP_004581762.1 | -
Argininosuccinate lyase | N(omega)-(L-Arginino)succinate <=> L-Arginine + Fumarate | cytosol | 4.3.2.1 | WP_004578991.1 | -
Arginine decarboxylase | L-Arginine + H+ => Agmatine + CO2 | cytosol | 4.1.1.19 | WP_004578961.1 | -
Arginine succinyltransferase | L-Arginine + Succinyl-CoA => CoA + H+ + N2-Succinyl-L-arginine | cytosol | 2.3.1.109 | WP_040882446.1 or (WP_004580460.1 and WP_040882446.1) | -
Succinylarginine dihydrolase | 2 H+ + 2 H2O + N2-Succinyl-L-arginine => CO2 + 2 Ammonium + N2-Succinyl-L-ornithine | cytosol | 3.5.3.23 | WP_004580080.1 or WP_004580463.1 | -
Succinylornithine transaminase | 2-Oxoglutarate + N2-Succinyl-L-ornithine => L-Glutamate + N2-Succinyl-L-glutamate 5-semialdehyde | cytosol | 2.6.1.81 | WP_004580080.1 or WP_004580459.1 | -
N-acetylglutamate synthase | Acetyl-CoA + L-Glutamate => N-Acetyl-L-glutamate + CoA + H+ | cytosol | 2.3.1.1 | WP_004579968.1 or WP_004583361.1 | -
Acetylglutamate kinase | N-Acetyl-L-glutamate + ATP => N-Acetyl-L-glutamyl 5-phosphate + ADP | cytosol | 2.7.2.8 | WP_004579964.1 | -
N-acetyl-g-glutamyl-phosphate reductase | N-Acetyl-L-glutamate 5-semialdehyde + NADP+ + Phosphate <=> N-Acetyl-L-glutamyl 5-phosphate + H+ + NADPH | cytosol | 1.2.1.38 | WP_004578834.1 | -
Acetylornithine transaminase | N2-Acetyl-L-ornithine + 2-Oxoglutarate <=> N-Acetyl-L-glutamate 5-semialdehyde + L-Glutamate | cytosol | 2.6.1.11 | WP_004580080.1 or WP_004580459.1 or WP_004583222.1 | -
Glutamate 5-kinase | ATP + L-Glutamate => ADP + L-Glutamate 5-phosphate | cytosol | 2.7.2.11 | WP_004580865.1 | -
Glutamate-5-semialdehyde dehydrogenase | L-Glutamate 5-phosphate + H+ + NADPH => L-Glutamate 5-semialdehyde + NADP+ + Phosphate | cytosol | 1.2.1.41 | WP_004583332.1 | -
L-glutamate 5-semialdehyde dehydratase (spontaneous) | L-Glutamate 5-semialdehyde => 1-Pyrroline-5-carboxylate + H+ + H2O | cytosol | - | none (spontaneous) | -
1-pyrroline-5-carboxylate dehydrogenase | 1-Pyrroline-5-carboxylate + 2 H2O + NAD+ => L-Glutamate + H+ + NADH | cytosol | 1.5.1.12 | WP_004579563.1 or WP_004581023.1 | -
2-keto-4-methylthiobutyrate transamination | L-Glutamate + 2-keto-4-methylthiobutyrate => 2-Oxoglutarate + L-Methionine | cytosol | 2.6.1.5, 2.6.1.57 | WP_004578732.1 | -
4-aminobutyrate transaminase | 4-Aminobutanoate + 2-Oxoglutarate => L-Glutamate + Succinic semialdehyde | cytosol | 2.6.1.19 | WP_004582096.1 or WP_004582206.1 or WP_004583222.1 | -
Gamma-hydroxybutyrate dehydrogenase (NADH) | H+ + NADH + Succinic semialdehyde <=> Gamma-hydroxybutyrate + NAD+ | cytosol | 1.1.1.61 | - | -
Succinate-semialdehyde dehydrogenase (NAD) | H2O + NAD+ + Succinic semialdehyde => 2 H+ + NADH + Succinate | cytosol | 1.2.1.24 | WP_004581222.1 or WP_040883484.1 or WP_051079759.1 | -
Succinate-semialdehyde dehydrogenase (NADP) | H2O + NADP+ + Succinic semialdehyde => 2 H+ + NADPH + Succinate | cytosol | 1.2.1.79 | WP_004579182.1 or WP_004579851.1 or WP_004581222.1 or WP_004582188.1 or WP_040883484.1 | -
Ornithine transaminase | 2-Oxoglutarate + Ornithine => L-Glutamate + L-Glutamate 5-semialdehyde | cytosol | 2.6.1.13 | WP_004583222.1 | -
Pyrroline-5-carboxylate reductase | 1-Pyrroline-5-carboxylate + 2 H+ + NADPH => NADP+ + L-Proline | cytosol | 1.5.1.2 | WP_004578944.1 | -
Proline dehydrogenase | FAD + L-Proline => 1-Pyrroline-5-carboxylate + FADH2 + H+ | cytosol | 1.5.99.8 | WP_004581023.1 | -
Succinylglutamic semialdehyde dehydrogenase | H2O + NAD+ + N2-Succinyl-L-glutamate 5-semialdehyde => 2 H+ + NADH + N2-Succinyl-L-glutamate | cytosol | 1.2.1.71 | WP_004580462.1 | -
Succinylglutamate desuccinylase | H2O + N2-Succinyl-L-glutamate => L-Glutamate + Succinate | cytosol | 3.5.1.96 | WP_004580468.1 | -
Ornithine cyclodeaminase | Ornithine => Ammonium + L-Proline | cytosol | 4.3.1.12 | WP_004579149.1 | -
Ornithine Decarboxylase | H+ + Ornithine => CO2 + Putrescine | cytosol | 4.1.1.17 | WP_004579433.1 | -
Spermidine synthase | S-Adenosylmethioninamine + Putrescine => 5-Methylthioadenosine + H+ + Spermidine | cytosol | 2.5.1.16 | WP_004578960.1 or WP_081614601.1 | -
5  methylthioadenosine phosphorylase | 5-Methylthioadenosine + Phosphate => Adenine + 5-Methylthio-5-deoxy-D-ribose 1-phosphate | cytosol | 2.4.2.28 | WP_004581787.1 | -
5-methylthioribose-1-phosphate isomerase | 5-Methylthio-5-deoxy-D-ribose 1-phosphate <=> 5-Methylthio-5-deoxy-D-ribulose 1-phosphate | cytosol | 5.3.1.23 | WP_004579475.1 or WP_004581755.1 | -
5-Methylthio-5-deoxy-D-ribulose 1-phosphate dehydratase | 5-Methylthio-5-deoxy-D-ribulose 1-phosphate => H2O + 2,3-diketo-5-methylthio-1-phosphopentane | cytosol | 4.2.1.109 | WP_004582715.1 | -
2 3 diketo 5 methylthio 1 phosphopentane degradation reaction | 3 H2O + 2,3-diketo-5-methylthio-1-phosphopentane => Formate + 6 H+ + Phosphate + 2-keto-4-methylthiobutyrate | cytosol | - | - | -
Adenosylmethionine decarboxylase | S-Adenosyl-L-methionine + H+ => S-Adenosylmethioninamine + CO2 | cytosol | 4.1.1.50 | WP_004579974.1 | -
Aminopeptidase (pro-gly) | H2O + L-Prolinylglycine => Glycine + L-Proline | cytosol | - | WP_004578719.1 or WP_004582659.1 | -
Arginine decarboxylase | L-Arginine + H+ => Agmatine + CO2 | periplasm | 4.1.1.19 | WP_004578961.1 | -
Carbamoyl-phosphate synthase (glutamine-hydrolysing) | 2 ATP + L-Glutamine + H2O + Bicarbonate => 2 ADP + Carbamoyl phosphate + L-Glutamate + 2 H+ + Phosphate | cytosol | 6.3.5.5 | WP_004580416.1 or WP_004580417.1 or (WP_004580416.1 and WP_004580417.1) | -

Genes: WP_004582096.1, WP_004582206.1, WP_004583222.1, WP_004579964.1, WP_004579968.1, WP_004583361.1, WP_004579967.1, WP_004580080.1, WP_004580459.1, WP_004579974.1, WP_004578834.1, WP_004578719.1, WP_004582659.1, WP_004578961.1, WP_004578991.1, WP_004581762.1, WP_040882446.1, WP_004580460.1, WP_004580416.1, WP_004580417.1, WP_004583332.1, WP_004580865.1, WP_004582715.1, WP_004581787.1, WP_004579475.1, WP_004581755.1, WP_004582159.1, WP_004583223.1, WP_004579149.1, WP_004579433.1, WP_004579563.1, WP_004581023.1, WP_004578944.1, WP_004580463.1, WP_004580468.1, WP_004580462.1, WP_004578960.1, WP_081614601.1, WP_004581222.1, WP_040883484.1, WP_051079759.1, WP_004579182.1, WP_004579851.1, WP_004582188.1, WP_004578732.1